# RNA processing > pre-RNA splicing > U2-type-intron-specific major spliceosome > U5 small nuclear ribonucleoprotein particle (snRNP) > protein factor (SNU114/U5-116kDa)

Organism: Arabidopsis thaliana
Source: MapMan bin assignment (MapMan store resource 532)

Genes assigned to this bin (2):
- MEE5 (Ribosomal protein S5/Elongation factor G/III/V family protein)
- AT5G25230 (Ribosomal protein S5/Elongation factor G/III/V family protein)

Identifier: 16.1.1.4.2
Parent bin: RNA processing > pre-RNA splicing > U2-type-intron-specific major spliceosome > U5 small nuclear ribonucleoprotein particle (snRNP)
